A KEGG organism pathway
Organism: Aquincola tertiaricarbonis (Prokaryotes > Bacteria > Betaproteobacteria > Aquincola)
Projected from a reference pathway through KEGG orthologs, so not all of it need apply to this organism.

## Reaction sequence 1
1. D-Fructose 6-phosphate + D-Glyceraldehyde 3-phosphate <=> D-Erythrose 4-phosphate + D-Xylulose 5-phosphate (R01067, EC 2.2.1.1). Catalysed by transketolase: MW290_02930, MW290_02935, tkt (MW290_06755), tkt (MW290_15760), MW290_23750, MW290_23755, MW290_27300, MW290_27305.
2. D-Erythrose 4-phosphate + D-Fructose 6-phosphate <=> Sedoheptulose 7-phosphate + D-Glyceraldehyde 3-phosphate. Sedoheptulose 7-phosphate + D-Glyceraldehyde 3-phosphate <=> D-Erythrose 4-phosphate + D-Fructose 6-phosphate (R08575, EC 2.2.1.2). Catalysed by transaldolase: tal (MW290_16915).
3. Sedoheptulose 7-phosphate + D-Glyceraldehyde 3-phosphate <=> D-Ribose 5-phosphate + D-Xylulose 5-phosphate (R01641, EC 2.2.1.1). Catalysed by transketolase: MW290_02930, MW290_02935, tkt, MW290_23750, MW290_23755, MW290_27300, MW290_27305.
4. D-Xylulose 5-phosphate <=> D-Ribulose 5-phosphate. D-Ribulose 5-phosphate <=> D-Xylulose 5-phosphate (R01529, EC 5.1.3.1). Catalysed by ribulose-phosphate 3-epimerase: rpe (MW290_06775), rpe (MW290_30790).
5. D-Ribulose 5-phosphate <=> D-Ribose 5-phosphate. D-Ribose 5-phosphate <=> D-Ribulose 5-phosphate (R01056, EC 5.3.1.6). Catalysed by ribose 5-phosphate isomerase A: rpiA (MW290_01995).

## Reaction sequence 2 (genes listed for only part of it)
1. beta-D-Glucose 6-phosphate => D-Glucono-1,5-lactone 6-phosphate. beta-D-Glucose 6-phosphate + NADP+ <=> D-Glucono-1,5-lactone 6-phosphate + NADPH + H+ (R02736, EC 1.1.1.363, 1.1.1.49). Catalysed by glucose-6-phosphate 1-dehydrogenase: zwf (MW290_07095), zwf (MW290_16895). Alternatively: beta-D-Glucose 6-phosphate + NAD+ <=> D-Glucono-1,5-lactone 6-phosphate + NADH + H+ (R10907, EC 1.1.1.363). Catalysed by glucose-6-phosphate 1-dehydrogenase: zwf.
2. D-Glucono-1,5-lactone 6-phosphate => 6-Phospho-D-gluconate. Reaction R02035. No gene is listed for this step.
3. 6-Phospho-D-gluconate => D-Ribulose 5-phosphate. Reaction R01528 or R10221. No gene is listed for this step.
4. D-Ribulose 5-phosphate <=> D-Xylulose 5-phosphate. Reaction R01529 (rpe), as in step 4 of reaction sequence 1.
5. From the product of step 3: D-Ribulose 5-phosphate <=> D-Ribose 5-phosphate. Reaction R01056 (rpiA), as in step 5 of reaction sequence 1.
6. D-Ribose 5-phosphate + D-Xylulose 5-phosphate <=> Sedoheptulose 7-phosphate + D-Glyceraldehyde 3-phosphate. Reaction R01641 (MW290_02930, MW290_02935, tkt, MW290_23750, MW290_23755, MW290_27300, MW290_27305), as in step 3 of reaction sequence 1.
7. Sedoheptulose 7-phosphate + D-Glyceraldehyde 3-phosphate <=> D-Erythrose 4-phosphate + D-Fructose 6-phosphate. Reaction R08575 (tal), as in step 2 of reaction sequence 1.
8. D-Erythrose 4-phosphate + D-Xylulose 5-phosphate <=> D-Fructose 6-phosphate + D-Glyceraldehyde 3-phosphate. Reaction R01067 (MW290_02930, MW290_02935, tkt, MW290_23750, MW290_23755, MW290_27300, MW290_27305), as in step 1 of reaction sequence 1.
9. D-Fructose 6-phosphate <=> alpha-D-Glucose 6-phosphate. alpha-D-Glucose 6-phosphate <=> D-Fructose 6-phosphate (R13199, EC 5.3.1.9). Catalysed by glucose-6-phosphate isomerase: pgi (MW290_16920).
10. alpha-D-Glucose 6-phosphate <=> beta-D-Glucose 6-phosphate (R02739, EC 5.3.1.9). Catalysed by glucose-6-phosphate isomerase: pgi.

## Reaction sequence 3 (genes listed for only part of it)
1. beta-D-Glucose 6-phosphate => D-Glucono-1,5-lactone 6-phosphate. Reaction R02736 (zwf), as in step 1 of reaction sequence 2.
2. D-Glucono-1,5-lactone 6-phosphate => 6-Phospho-D-gluconate. Reaction R02035. No gene is listed for this step.
3. 6-Phospho-D-gluconate => 2-Dehydro-3-deoxy-6-phospho-D-gluconate. 6-Phospho-D-gluconate <=> 2-Dehydro-3-deoxy-6-phospho-D-gluconate + H2O (R02036, EC 4.2.1.12). Catalysed by phosphogluconate dehydratase: edd (MW290_08985).
4. 2-Dehydro-3-deoxy-6-phospho-D-gluconate <=> D-Glyceraldehyde 3-phosphate + Pyruvate (R05605, EC 4.1.2.14). Catalysed by 2-dehydro-3-deoxyphosphogluconate aldolase / (4S)-4-hydroxy-2-oxoglutarate aldolase: eda (MW290_08990).

## Further reactions
D-Fructose 1,6-bisphosphate <=> D-Glyceraldehyde 3-phosphate. D-Fructose 1,6-bisphosphate <=> Glycerone phosphate + D-Glyceraldehyde 3-phosphate (R01068, EC 4.1.2.13). Catalysed by fructose-bisphosphate aldolase, class II: fba (MW290_06750), fba (MW290_30305).
D-Ribose 5-phosphate <=> 5-Phospho-alpha-D-ribose 1-diphosphate. ATP + D-Ribose 5-phosphate <=> AMP + 5-Phospho-alpha-D-ribose 1-diphosphate (R01049, EC 2.7.6.1). Catalysed by ribose-phosphate pyrophosphokinase: MW290_16420.
2-Dehydro-3-deoxy-D-gluconate => 2-Dehydro-3-deoxy-6-phospho-D-gluconate. ATP + 2-Dehydro-3-deoxy-D-gluconate <=> ADP + 2-Dehydro-3-deoxy-6-phospho-D-gluconate (R01541, EC 2.7.1.45). Catalysed by 2-dehydro-3-deoxygluconokinase: MW290_07720.
6-Phospho-D-gluconate => 6-Phospho-2-dehydro-D-gluconate. 6-Phospho-D-gluconate + NAD+ <=> 6-Phospho-2-dehydro-D-gluconate + NADH + H+ (R02032, EC 1.1.1.43). Catalysed by phosphogluconate 2-dehydrogenase: MW290_07725.
6-Phospho-D-gluconate => 6-Phospho-2-dehydro-D-gluconate. 6-Phospho-D-gluconate + NADP+ <=> 6-Phospho-2-dehydro-D-gluconate + NADPH + H+ (R02034, EC 1.1.1.43). Catalysed by phosphogluconate 2-dehydrogenase: MW290_07725.
D-Fructose 1,6-bisphosphate => D-Fructose 6-phosphate. D-Fructose 1,6-bisphosphate + H2O <=> D-Fructose 6-phosphate + Orthophosphate (R00762, EC 3.1.3.11). Catalysed by fructose-1,6-bisphosphatase I / sedoheptulose-1,7-bisphosphatase: MW290_06765; fructose-1,6-bisphosphatase I: MW290_20040.
alpha-D-Glucose 6-phosphate <=> beta-D-Fructose 6-phosphate (R02740, EC 5.3.1.9). Catalysed by glucose-6-phosphate isomerase: pgi.
D-Gluconic acid => 6-Phospho-D-gluconate. ATP + D-Gluconic acid <=> ADP + 6-Phospho-D-gluconate (R01737, EC 2.7.1.12). Catalysed by gluconokinase: MW290_09720.
D-Gluconic acid <=> 2-Keto-D-gluconic acid. D-Gluconic acid + NADP+ <=> 2-Keto-D-gluconic acid + NADPH + H+ (R01739, EC 1.1.1.215). Catalysed by glyoxylate/hydroxypyruvate/2-ketogluconate reductase: MW290_19440.
D-Glycerate => 2-Phospho-D-glycerate. D-Glycerate + ATP <=> 2-Phospho-D-glycerate + ADP (R08572, EC 2.7.1.165). Catalysed by glycerate 2-kinase: MW290_26580.
D-Glucono-1,5-lactone => D-Gluconic acid. D-Glucono-1,5-lactone + H2O <=> D-Gluconic acid (R01519, EC 3.1.1.17). Catalysed by gluconolactonase: MW290_08395, MW290_23715.
D-Ribose <=> D-Ribose 5-phosphate. ATP + D-Ribose <=> ADP + D-Ribose 5-phosphate (R01051, EC 2.7.1.15). Catalysed by ribokinase: rbsK (MW290_23335).
alpha-D-Ribose 1-phosphate <=> D-Ribose 5-phosphate (R01057, EC 5.4.2.2). Catalysed by phosphoglucomutase: MW290_26990.
beta-D-Glucose <=> D-Glucono-1,5-lactone. beta-D-Glucose + NAD+ <=> D-Glucono-1,5-lactone + NADH + H+ (R01520, EC 1.1.1.47). Catalysed by glucose 1-dehydrogenase: MW290_09015.
beta-D-Glucose <=> D-Glucono-1,5-lactone. beta-D-Glucose + NADP+ <=> D-Glucono-1,5-lactone + NADPH + H+ (R01521, EC 1.1.1.47). Catalysed by glucose 1-dehydrogenase: MW290_09015.
Deoxyribose <=> 2-Deoxy-D-ribose 5-phosphate. 2-Deoxy-D-ribose 5-phosphate + ADP <=> Deoxyribose + ATP (R02750, EC 2.7.1.15). Catalysed by ribokinase: rbsK.
D-Glucose => D-Glucono-1,5-lactone. D-Glucose + Ubiquinone <=> D-Glucono-1,5-lactone + Ubiquinol (R06620, EC 1.1.5.2). Catalysed by quinoprotein glucose dehydrogenase: MW290_09055.

Name of this pathway: Pentose phosphate pathway - Aquincola tertiaricarbonis
KEGG pathway ater00030
Class: Metabolism > Carbohydrate metabolism

The pentose phosphate pathway is a process of glucose turnover that produces NADPH as reducing equivalents and pentoses as essential parts of nucleotides. There are two different phases in the pathway. One is irreversible oxidative phase in which glucose-6P is converted to ribulose-5P by oxidative decarboxylation, and NADPH is generated. The other is reversible non-oxidative phase in which phosphorylated sugars are interconverted to generate xylulose-5P, ribulose-5P, and ribose-5P. Phosphoribosyl pyrophosphate (PRPP) formed from ribose-5P is an activated compound used in the biosynthesis of histidine and purine/pyrimidine nucleotides. This pathway map also shows the Entner-Doudoroff pathway where 6-P-gluconate is dehydrated and then cleaved into pyruvate and glyceraldehyde-3P.

## Modules complete in this genome
PRPP biosynthesis, ribose-5P => PRPP (M00005)
Pentose phosphate pathway, non-oxidative phase, fructose-6P => ribose-5P (M00007)
